Path2Models BMID000000140910: Riboflavin metabolism
Organism: Physcomitrella patens subsp. patens
9 reactions and 6 genes.
The model assigns no subsystems; reactions are grouped by the KEGG pathway of their KEGG reaction, so a group may be only a fragment of its pathway. Arrows are two-way because the pipeline did not curate directions.

1. riboflavin-5-phosphate phosphohydrolase (acid optimum), EC 3.1.3.-, 3.1.3.2
   H2O + flavin mononucleotide <-> riboflavin + phosphate  (intracellular)
   Genes: PHYPADRAFT_162267

2. ATP:riboflavin 5'-phosphotransferase, EC 2.7.1.26
   H(+) + flavin mononucleotide + ADP <-> riboflavin + ATP  (intracellular)
   Genes: PHYPADRAFT_212359

3. 6,7-Dimethyl-8-(1-D-ribityl)lumazine:6,7-dimethyl-8-(1-D-ribityl)lumazine 2,3-butanediyltransferase, EC 2.5.1.9
   H(+) + riboflavin + 5-amino-6-(D-ribitylamino)uracil <-> H(+) + 2 6,7-dimethyl-8-(1-D-ribityl)lumazine  (intracellular)
   Genes: PHYPADRAFT_198905

4. 5-amino-6-(D-ribitylamino)uracil butanedionetransferase, EC 2.5.1.78, 2.5.1.9
   H(+) + 6,7-dimethyl-8-(1-D-ribityl)lumazine + 2 H2O + phosphate <-> H(+) + 1-deoxy-L-glycero-tetrulose 4-phosphate + 5-amino-6-(D-ribitylamino)uracil  (intracellular)
   Genes: PHYPADRAFT_209487

5. D-ribulose 5-phosphate formate-lyase (L-3,4-dihydroxybutan-2-one 4-phosphate-forming), EC 4.1.99.12
   H(+) + 1-deoxy-L-glycero-tetrulose 4-phosphate + formate <-> D-ribulose 5-phosphate(2-)  (intracellular)
   Genes: PHYPADRAFT_166811

6. CTP:riboflavin 5'-phosphotransferase, EC 2.7.1.161
   H(+) + CDP + flavin mononucleotide <-> riboflavin + CTP(3-)  (intracellular)
   Genes: PHYPADRAFT_212359

7. GTP 7,8-8,9-dihydrolase (diphosphate-forming), EC 3.5.4.25
   3 H2O + GTP <-> 2 H(+) + diphosphate(3-) + formate + 2,5-diamino-4-hydroxy-6-(5-phosphonatoribosylamino)pyrimidine(3-)  (intracellular)
   Genes: PHYPADRAFT_166811

8. 2,5-Diamino-6-hydroxy-4-(5-phosphoribosylamino)-pyrimidine 2-aminohydrolase, EC 3.5.4.26
   H(+) + H2O + 2,5-diamino-4-hydroxy-6-(5-phosphonatoribosylamino)pyrimidine(3-) <-> NH4(+) + 5-amino-6-(5-phospho-D-ribosylamino)uracil  (intracellular)
   Genes: PHYPADRAFT_129273

9. 5-amino-6-(5-phosphoribitylamino)uracil:NADP+ 1'-oxidoreductase, EC 1.1.1.193
   H(+) + 5-amino-6-(5-phospho-D-ribosylamino)uracil + NADPH <-> 5-amino-6-(5-phospho-D-ribitylamino)uracil + NADP(+)  (intracellular)
   Genes: PHYPADRAFT_129273